Pathway: Glycerophospholipid metabolism - Breviolum minutum Mf 1.05b.01 (Symbiodinium minutum Mf 1.05b.01)
KEGG pathway smin00564
Organism: Breviolum minutum Mf 1.05b.01 (Symbiodinium minutum Mf 1.05b.01) (Eukaryotes > Eukaryota > Sar > Alveolata)
Projected from a reference pathway through KEGG orthologs, so not all of it need apply to this organism.
Class: Metabolism > Lipid metabolism

Phosphatidylethanolamine (PE) biosynthesis, ethanolamine => PE (module M00092, complete in this genome)
(1) Ethanolamine => Ethanolamine phosphate. ATP + Ethanolamine <=> ADP + Ethanolamine phosphate (R01468, EC 2.7.1.82). Catalysed by ethanolamine kinase: symbB.v1.2.015178.t1 (v1.2.015178.t1).
(2) Ethanolamine phosphate => CDP-ethanolamine. CTP + Ethanolamine phosphate <=> Diphosphate + CDP-ethanolamine (R02038, EC 2.7.7.14). Catalysed by ethanolamine-phosphate cytidylyltransferase: symbB.v1.2.035711.t1 (v1.2.035711.t1), symbB.v1.2.002438.t1 (v1.2.002438.t1), symbB.v1.2.009736.t1 (v1.2.009736.t1).
(3) CDP-ethanolamine => Phosphatidylethanolamine. CDP-ethanolamine + 1,2-Diacyl-sn-glycerol <=> CMP + Phosphatidylethanolamine (R02057, EC 2.7.8.1). Catalysed by ethanolaminephosphotransferase: symbB.v1.2.029804.t1 (v1.2.029804.t1).

Phosphatidylethanolamine (PE) biosynthesis, PA => PS => PE (module M00093, partly present)
(1) Phosphatidate => CDP-diacylglycerol. CTP + Phosphatidate <=> Diphosphate + CDP-diacylglycerol (R01799, EC 2.7.7.41). Catalysed by phosphatidate cytidylyltransferase: symbB.v1.2.014928.t1 (v1.2.014928.t1).
(2) CDP-diacylglycerol => Phosphatidylserine. Reaction R01800. No gene is listed for this step.
(3) Phosphatidylserine => Phosphatidylethanolamine. Phosphatidylserine <=> Phosphatidylethanolamine + CO2 (R02055, EC 4.1.1.65). Catalysed by phosphatidylserine decarboxylase: symbB.v1.2.032937.t1 (v1.2.032937.t1).

Further reactions
- Phosphatidylcholine => Phosphatidate. Phosphatidylcholine + H2O <=> Phosphatidate + Choline (R01310, EC 3.1.4.4). Catalysed by phospholipase D1/2: symbB.v1.2.012415.t1 (v1.2.012415.t1), symbB.v1.2.008765.t1 (v1.2.008765.t1).
- Phosphatidate => 1,2-Diacyl-sn-glycerol. Phosphatidate + H2O <=> 1,2-Diacyl-sn-glycerol + Orthophosphate (R02239, EC 3.1.3.4). Catalysed by diacylglycerol diphosphate phosphatase / phosphatidate phosphatase: symbB.v1.2.036163.t1 (v1.2.036163.t1).
- 1,2-Diacyl-sn-glycerol => Phosphatidate. ATP + 1,2-Diacyl-sn-glycerol <=> ADP + Phosphatidate (R02240, EC 2.7.1.107). Catalysed by diacylglycerol kinase (ATP): symbB.v1.2.022302.t1 (v1.2.022302.t1), symbB.v1.2.021450.t1 (v1.2.021450.t1), symbB.v1.2.025235.t1 (v1.2.025235.t1), symbB.v1.2.005230.t1 (v1.2.005230.t1).
- Phosphatidylcholine => 1-Acyl-sn-glycero-3-phosphocholine. Phosphatidylcholine + H2O <=> 1-Acyl-sn-glycero-3-phosphocholine + Fatty acid (R01315, EC 3.1.1.4). Catalysed by secretory phospholipase A2: symbB.v1.2.027284.t1 (v1.2.027284.t1); TAG lipase / steryl ester hydrolase / phospholipase A2 / LPA acyltransferase: symbB.v1.2.037542.t1 (v1.2.037542.t1), symbB.v1.2.016398.t1 (v1.2.016398.t1).
- 1-Acyl-sn-glycero-3-phosphocholine => Phosphatidylcholine. Acyl-CoA + 1-Acyl-sn-glycero-3-phosphocholine <=> CoA + Phosphatidylcholine (R01318, EC 2.3.1.23). Catalysed by lysophosphatidylcholine acyltransferase / lyso-PAF acetyltransferase: symbB.v1.2.001286.t1 (v1.2.001286.t1), symbB.v1.2.014309.t1 (v1.2.014309.t1), symbB.v1.2.020999.t1 (v1.2.020999.t1).
- 1-Acyl-sn-glycero-3-phosphocholine => sn-Glycero-3-phosphocholine. 1-Acyl-sn-glycero-3-phosphocholine + H2O <=> sn-Glycero-3-phosphocholine + Fatty acid (R02746, EC 3.1.1.5). Catalysed by lysophospholipid hydrolase: symbB.v1.2.036495.t1 (v1.2.036495.t1), symbB.v1.2.036495.t2 (v1.2.036495.t2).
- sn-Glycerol 3-phosphate <=> Glycerone phosphate. sn-Glycerol 3-phosphate + NAD+ <=> Glycerone phosphate + NADH + H+ (R00842, EC 1.1.1.8). Catalysed by glycerol-3-phosphate dehydrogenase (NAD+): symbB.v1.2.031301.t1 (v1.2.031301.t1), symbB.v1.2.033457.t1 (v1.2.033457.t1).
- 1-Acyl-sn-glycerol 3-phosphate => Phosphatidate. Phosphatidate + CoA <=> 1-Acyl-sn-glycerol 3-phosphate + Acyl-CoA (R02241, EC 2.3.1.51). Catalysed by 1-acyl-sn-glycerol-3-phosphate acyltransferase: symbB.v1.2.023432.t1 (v1.2.023432.t1); lysocardiolipin and lysophospholipid acyltransferase: symbB.v1.2.023121.t1 (v1.2.023121.t1); lysophosphatidic acid acyltransferase / lysophosphatidylinositol acyltransferase: symbB.v1.2.002725.t1 (v1.2.002725.t1), symbB.v1.2.002725.t2 (v1.2.002725.t2); TAG lipase / steryl ester hydrolase / phospholipase A2 / LPA acyltransferase: symbB.v1.2.037542.t1, symbB.v1.2.016398.t1.
- sn-Glycerol 3-phosphate => 1-Acyl-sn-glycerol 3-phosphate. sn-Glycerol 3-phosphate + Acyl-CoA <=> 1-Acyl-sn-glycerol 3-phosphate + CoA (R00851, EC 2.3.1.15). Catalysed by glycerol-3-phosphate O-acyltransferase: symbB.v1.2.005909.t1 (v1.2.005909.t1); glycerol-3-phosphate O-acyltransferase / dihydroxyacetone phosphate acyltransferase: symbB.v1.2.008197.t1 (v1.2.008197.t1).
- CDP-glycerol => sn-Glycerol 3-phosphate. CDP-glycerol + H2O <=> CMP + sn-Glycerol 3-phosphate (R00855, EC 3.6.1.16). Catalysed by manganese-dependent ADP-ribose/CDP-alcohol diphosphatase: symbB.v1.2.028698.t1 (v1.2.028698.t1).
- 2-Acyl-sn-glycero-3-phosphocholine => sn-Glycero-3-phosphocholine. 2-Acyl-sn-glycero-3-phosphocholine + H2O <=> sn-Glycero-3-phosphocholine + Fatty acid (R02747, EC 3.1.1.5). Catalysed by lysophospholipid hydrolase: symbB.v1.2.036495.t1, symbB.v1.2.036495.t2.
- Phosphatidylethanolamine => Phosphatidate. Phosphatidylethanolamine + H2O <=> Ethanolamine + Phosphatidate (R02051, EC 3.1.4.4). Catalysed by phospholipase D1/2: symbB.v1.2.012415.t1, symbB.v1.2.008765.t1.
- Phosphatidylethanolamine => 1-Acyl-sn-glycero-3-phosphoethanolamine. Phosphatidylethanolamine + H2O <=> 1-Acyl-sn-glycero-3-phosphoethanolamine + Fatty acid (R02053, EC 3.1.1.4). Catalysed by secretory phospholipase A2: symbB.v1.2.027284.t1; TAG lipase / steryl ester hydrolase / phospholipase A2 / LPA acyltransferase: symbB.v1.2.037542.t1, symbB.v1.2.016398.t1.
- 1-Acyl-sn-glycero-3-phosphoethanolamine => sn-Glycero-3-phosphoethanolamine. 1-Acyl-sn-glycero-3-phosphoethanolamine + H2O <=> Fatty acid + sn-Glycero-3-phosphoethanolamine (R03416, EC 3.1.1.5). Catalysed by lysophospholipid hydrolase: symbB.v1.2.036495.t1, symbB.v1.2.036495.t2.
- 2-Acyl-sn-glycero-3-phosphoethanolamine => sn-Glycero-3-phosphoethanolamine. 2-Acyl-sn-glycero-3-phosphoethanolamine + H2O <=> Fatty acid + sn-Glycero-3-phosphoethanolamine (R03417, EC 3.1.1.5). Catalysed by lysophospholipid hydrolase: symbB.v1.2.036495.t1, symbB.v1.2.036495.t2.
- CDP-diacylglycerol => Phosphatidylglycerophosphate. CDP-diacylglycerol + sn-Glycerol 3-phosphate <=> CMP + Phosphatidylglycerophosphate (R01801, EC 2.7.8.5). Catalysed by CDP-diacylglycerol---glycerol-3-phosphate 3-phosphatidyltransferase: symbB.v1.2.000015.t1 (v1.2.000015.t1).
- Monolysocardiolipin => Cardiolipin. Acyl-CoA + Monolysocardiolipin <=> CoA + Cardiolipin (R09037, EC 2.3.1.-). Catalysed by lysocardiolipin and lysophospholipid acyltransferase: symbB.v1.2.023121.t1.
- Phosphatidylglycerol => Cardiolipin. 2 Phosphatidylglycerol <=> Cardiolipin + Glycerol (R07390, EC 2.7.8.-). Catalysed by cardiolipin synthase A/B: symbB.v1.2.024281.t1 (v1.2.024281.t1).
- 1-Acylglycerophosphoinositol => 1-Phosphatidyl-D-myo-inositol. Acyl-CoA + 1-Acylglycerophosphoinositol <=> CoA + 1-Phosphatidyl-D-myo-inositol (R09034, EC 2.3.1.-). Catalysed by lysocardiolipin and lysophospholipid acyltransferase: symbB.v1.2.023121.t1; lysophosphatidic acid acyltransferase / lysophosphatidylinositol acyltransferase: symbB.v1.2.002725.t1, symbB.v1.2.002725.t2.
- 1-Acyl-sn-glycero-3-phosphoglycerol => Phosphatidylglycerol. Acyl-CoA + 1-Acyl-sn-glycero-3-phosphoglycerol <=> CoA + Phosphatidylglycerol (R09036, EC 2.3.1.-). Catalysed by lysophosphatidylcholine acyltransferase / lyso-PAF acetyltransferase: symbB.v1.2.001286.t1, symbB.v1.2.014309.t1, symbB.v1.2.020999.t1; lysocardiolipin and lysophospholipid acyltransferase: symbB.v1.2.023121.t1.

Modules complete in this genome
- Phosphatidylethanolamine (PE) biosynthesis, ethanolamine => PE (M00092)
